Organism: Planktotalea frisia. Proteins placed by automatic annotation (unreviewed entries).

Member: glycerol-3-phosphate dehydrogenase [NAD(P)(+)] (EC 1.1.1.94); glycerol-3-phosphate dehydrogenase (NAD(+)) (EC 1.1.1.8). Genes: gpsA (PFRI_32520, A0A1L9NTE9)
  sn-glycerol 3-phosphate + NAD(+) = dihydroxyacetone phosphate + NADH + H(+) [RHEA:11092]
  sn-glycerol 3-phosphate + NADP(+) = dihydroxyacetone phosphate + NADPH + H(+) [RHEA:11096]

Pathway: glycerophospholipid metabolism (membrane lipid metabolism) in Planktotalea frisia.
